Aminoacyl-tRNA synthetases in Claveliimonas bilis c-25

Genome GCF_020892095.1 (Clostridia); 19 of 26 orthologous groups present.

- AlaS, Alanyl-tRNA synthetase (COG0013; EC 6.1.1.7): EUBC25_RS13550 (WP_230106011.1, 879 aa)
- AsnS, Aspartyl/asparaginyl-tRNA synthetase (COG0017; EC 6.1.1.22): EUBC25_RS07625 (WP_230104923.1, 463 aa)
- ArgS, Arginyl-tRNA synthetase (COG0018; EC 6.1.1.19): EUBC25_RS12095 (WP_230105735.1, 588 aa)
- AspS, Aspartyl-tRNA synthetase (COG0173; EC 6.1.1.12): EUBC25_RS01575 (WP_230106506.1, 601 aa)
- CysS, Cysteinyl-tRNA synthetase (COG0215; EC 6.1.1.16): EUBC25_RS01235 (WP_230106445.1, 468 aa)
- GRS1, Glycyl-tRNA synthetase (COG0423; EC 6.1.1.14): EUBC25_RS10670 (WP_230105466.1, 463 aa)
- HisS, Histidyl-tRNA synthetase (COG0124; EC 6.1.1.21): EUBC25_RS01580 (WP_230106507.1, 423 aa)
- IleS, Isoleucyl-tRNA synthetase (COG0060; EC 6.1.1.5): EUBC25_RS06880 (WP_230107425.1, 1048 aa)
- LeuS, Leucyl-tRNA synthetase (COG0495; EC 6.1.1.4): EUBC25_RS11070 (WP_230105542.1, 808 aa)
- LysU, Lysyl-tRNA synthetase (class II) (COG1190; EC 6.1.1.6): EUBC25_RS06240 (WP_230107306.1, 646 aa)
- MetG, Methionyl-tRNA synthetase (COG0143; EC 6.1.1.10): EUBC25_RS07415 (WP_230107511.1, 633 aa)
- PheS, Phenylalanyl-tRNA synthetase alpha subunit (COG0016; EC 6.1.1.20): EUBC25_RS03045 (WP_230106779.1, 339 aa)
- PheT, Phenylalanyl-tRNA synthetase beta subunit (COG0072; EC 6.1.1.20): EUBC25_RS03040 (WP_230106778.1, 806 aa)
- ProS, Prolyl-tRNA synthetase (COG0442; EC 6.1.1.15): EUBC25_RS07700 (WP_230104935.1, 480 aa)
- SerS, Seryl-tRNA synthetase (COG0172; EC 6.1.1.11): EUBC25_RS07030 (WP_230107452.1, 428 aa)
- TrpS, Tryptophanyl-tRNA synthetase (COG0180; EC 6.1.1.2): EUBC25_RS00950 (WP_230106391.1, 334 aa)
- TyrS, Tyrosyl-tRNA synthetase (COG0162; EC 6.1.1.1): EUBC25_RS09155 (WP_230105188.1, 406 aa)
- ThrS, Threonyl-tRNA synthetase (COG0441; EC 6.1.1.3): EUBC25_RS12885 (WP_230105885.1, 555 aa)
- ValS, Valyl-tRNA synthetase (COG0525; EC 6.1.1.9): EUBC25_RS03725 (WP_230106876.1, 886 aa)
Not found in this genome: GatA (COG0154), GatB (COG0064), GatC (COG0721), GlyS (COG0751), GlyQ (COG0752), LysS (COG1384), SepRS (COG2024)
